16S rRNA modification in Phycisphaera mikurensis NBRC 102666

Genome GCF_000284115.1 (Planctomycetota); 8 of 16 orthologous groups present.

- RsmA, 16S rRNA A1518 and A1519 N6-dimethyltransferase RsmA/KsgA/DIM1 (COG0030; EC 2.1.1.182): PSMK_RS09835 (WP_014437428.1, 274 aa)
- RsmB, 16S rRNA C967 or C1407 C5-methylase, RsmB/RsmF family (COG0144; EC 2.1.1.176): PSMK_RS02810 (WP_014435977.1, 412 aa), PSMK_RS04975 (WP_014436427.1, 310 aa)
- RsmD, 16S rRNA G966 N2-methylase RsmD (COG0742; EC 2.1.1.171): PSMK_RS16150 (WP_014436108.1, 297 aa)
- RsmE, 16S rRNA U1498 N3-methylase RsmE (COG1385; EC 2.1.1.193): PSMK_RS01510 (WP_014435698.1, 236 aa)
- RsmG, 16S rRNA G527 N7-methylase RsmG (COG0357; EC 2.1.1.170): PSMK_RS00495 (WP_014435484.1, 244 aa)
- RmsH, 16S rRNA C1402 N4-methylase RsmH (COG0275; EC 2.1.1.199): PSMK_RS05865 (WP_014436617.1, 323 aa)
- RsuA, 16S rRNA U516 or 23S rRNA U2605 pseudouridylate synthase RsuA (COG1187; EC 5.4.99.19): PSMK_RS00875 (WP_014435561.1, 331 aa)
- YbeY, 16S rRNA maturation RNase YbeY (COG0319): PSMK_RS06875 (WP_014436827.1, 175 aa)
Not found in this genome: RsmC (COG2813), RsmI (COG0313), RimM (COG0806), IMP4 (COG2136), Nop10 (COG2260), Tsr3 (COG2042), GAR1 (COG3277), RlmE (COG0293)
